Organism: Noviherbaspirillum cavernae. Proteins placed by automatic annotation (unreviewed entries).

Sub-pathway: L-tryptophan from chorismate
Step 1 of 5: anthranilate synthase (EC 4.1.3.27). Genes: trpE (D3870_15430, A0A418X411)
  chorismate + L-glutamine = anthranilate + pyruvate + L-glutamate + H(+) [RHEA:21732]
Step 2 of 5: anthranilate phosphoribosyltransferase (EC 2.4.2.18). Genes: trpD (D3870_15440, A0A418X419)
  N-(5-phospho-beta-D-ribosyl)anthranilate + diphosphate = 5-phospho-alpha-D-ribose 1-diphosphate + anthranilate [RHEA:11768]
Step 3 of 5: phosphoribosylanthranilate isomerase (EC 5.3.1.24). Genes: trpF (D3870_10680, A0A418X1V7)
  N-(5-phospho-beta-D-ribosyl)anthranilate = 1-(2-carboxyphenylamino)-1-deoxy-D-ribulose 5-phosphate [RHEA:21540]
Step 4 of 5: indole-3-glycerol-phosphate synthase (EC 4.1.1.48). Genes: trpC (D3870_15445, A0A418X446)
  1-(2-carboxyphenylamino)-1-deoxy-D-ribulose 5-phosphate + H(+) = (1S,2R)-1-C-(indol-3-yl)glycerol 3-phosphate + CO2 + H2O [RHEA:23476]
Step 5 of 5: tryptophan synthase (EC 4.2.1.20). Genes: trpB (D3870_10675, A0A418X1T1), trpA (D3870_10670, A0A418X667)
  (1S,2R)-1-C-(indol-3-yl)glycerol 3-phosphate + L-serine = D-glyceraldehyde 3-phosphate + L-tryptophan + H2O [RHEA:10532]

Pathway: L-tryptophan biosynthesis (amino-acid biosynthesis) in Noviherbaspirillum cavernae.
